Protoheme biosynthesis in Aquimarina algiphila

Class: Porphyrin-containing compound metabolism. Proteins placed by automatic annotation (unreviewed entries).

Sub-pathway: protoheme from protoporphyrin-IX
Step 1 of 1: protoporphyrin ferrochelatase (EC 4.98.1.1); coproporphyrin ferrochelatase (EC 4.99.1.9). Genes: hemH (FOF46_11350, A0A554VKX0)
  heme b + 2 H(+) = protoporphyrin IX + Fe(2+) [RHEA:22584]
  Fe-coproporphyrin III + 2 H(+) = coproporphyrin III + Fe(2+) [RHEA:49572]
